EMBL GEMs Bacillus halosaccharovorans DSM 25387: PHAs Metabolism
Organism: Bacillus halosaccharovorans DSM 25387
6 reactions and 1 gene.
The model file names no subsystems; reactions are grouped by the subsystem or pathway that their identifiers have in BiGG, VMH, KEGG or MetaCyc, so a group may be only a fragment of its pathway.

1. 3 Hydroxyacyl ACPCoA Transacylase (3HAACOAT100)
   (R)-3-Hydroxydecanoyl-[acyl-carrier protein] + CoA <-> Acyl carrier protein + (R)-Hydroxydecanoyl-CoA  (cytosol)

2. 3 Hydroxyacyl ACPCoA Transacylase (3HAACOAT60)
   (R)-3-Hydroxyhexanoyl-[acyl-carrier protein] + CoA <-> Acyl carrier protein + (R)-Hydroxyhexanoyl-CoA  (cytosol)

3. 3 Hydroxyacyl ACPCoA Transacylase (3HAACOAT80)
   (R)-3-Hydroxyoctanoyl-[acyl-carrier protein] + CoA <-> Acyl carrier protein + (R)-Hydroxyoctanoyl-CoA  (cytosol)

4. 3R  3 Hydroxyacyl CoANADP oxidoreductase (RHACOAR80), EC 1.1.1.36
   3-Oxooctanoyl-CoA + H+ + NADPH <-> NADP+ + (R)-Hydroxyoctanoyl-CoA  (cytosol)
   Genes: WP_026560671.1

5. 3R  3 Hydroxyacyl CoANADP oxidoreductase (RHACOAR60), EC 1.1.1.36
   3-Oxohexanoyl-CoA + H+ + NADPH <-> NADP+ + (R)-Hydroxyhexanoyl-CoA  (cytosol)
   Genes: WP_026560671.1

6. 3R  3 Hydroxyacyl CoANADP oxidoreductase (RHACOAR100), EC 1.1.1.36
   3-Oxodecanoyl-CoA + H+ + NADPH <-> NADP+ + (R)-Hydroxydecanoyl-CoA  (cytosol)
   Genes: WP_026560671.1